EMBL GEMs Alloactinosynnema iranicum IBRC M 10403: Membrane Metabolism
Organism: Alloactinosynnema iranicum IBRC M 10403
12 reactions and 7 genes.
The model file names no subsystems; reactions are grouped by the subsystem or pathway that their identifiers have in BiGG, VMH, KEGG or MetaCyc, so a group may be only a fragment of its pathway.

1. FASm220
   3 H+ + (S)-Methylmalonyl-CoA + 2 NADPH + Arachidic acid -> CO2 + CoA + H2O + 2 NADP+ + Methyl behenic acid  (cytosol)
   Genes: WP_091447867.1

2. FASm240
   3 H+ + (S)-Methylmalonyl-CoA + 2 NADPH + Methyl behenic acid -> CO2 + CoA + H2O + 2 NADP+ + Dimethyl lignoceric acid  (cytosol)
   Genes: WP_091447867.1

3. FASm260
   3 H+ + (S)-Methylmalonyl-CoA + 2 NADPH + Dimethyl lignoceric acid -> CO2 + CoA + H2O + 2 NADP+ + Tri-methyl hexacosanoate  (cytosol)
   Genes: WP_091447867.1

4. FASm280
   3 H+ + (S)-Methylmalonyl-CoA + 2 NADPH + Tri-methyl hexacosanoate -> CO2 + CoA + H2O + 2 NADP+ + Tetra-methyl octacosanoate  (cytosol)
   Genes: WP_091447867.1

5. PDIMAS
   2 H+ + 2 Tetra-methyl octacosanoate + Phthiocerol A -> 2 H2O + Phthiocerol dimycocerosate A (Mtb)  (cytosol)
   Genes: WP_091457919.1

6. ARACHTA
   Acyl carrier protein + Arachidyl coenzyme A <-> CoA + Eicosanoyl-ACP (n-C20:0)  (cytosol)

7. PREPTHS
   14 H+ + 2 Malonyl-CoA + 2 (S)-Methylmalonyl-CoA + 10 NADPH + Eicosanoyl-ACP (n-C20:0) -> 2 CO2 + 4 CoA + 5 H2O + 10 NADP+ + Phthiocerol precursor bound ACP  (cytosol)
   Genes: WP_091449947.1 and WP_091455304.1 and WP_091457617.1 and WP_091457841.1

8. PREPHACPH
   H2O + Phthiocerol precursor bound ACP -> Acyl carrier protein + H+ + Phthiocerol precursor  (cytosol)
   Genes: WP_091449202.1

9. PREPTTA
   Acyl carrier protein + Phthiocerol precursor bound coenzyme A <-> CoA + Phthiocerol precursor bound ACP  (cytosol)

10. FACOALPREPH
   ATP + CoA + Phthiocerol precursor -> AMP + Diphosphate + Phthiocerol precursor bound coenzyme A  (cytosol)
   Genes: WP_091457919.1

11. PHTHDLS
   H+ + Phthiocerol precursor -> CO2 + Phthiodolone  (cytosol)

12. PHTHS
   S-Adenosyl-L-methionine + NADPH + Phthiodolone -> S-Adenosyl-L-homocysteine + NADP+ + Phthiocerol A  (cytosol)

Genes: WP_091457919.1, WP_091447867.1, WP_091449202.1, WP_091449947.1, WP_091455304.1, WP_091457617.1, WP_091457841.1